Epicriptine Mechanism of Action Action Pathway (SMP0126655)

Organism: Homo sapiens
Category: Metabolite Pathway / Drug Action

Description:
Epicriptine effect is mainly due to the agonistic activity on dopamine receptor. Epicriptine is also known as beta-dihydroergocryptine presents a molecular formula of 9,10 alpha-dihydro-13'-epi-b-ergocryptine. Together with the alpha-dihydroergocryptine, it represents one-third of the ergoloid mesylate mixture i.e. It constitutes one third of the mixture known as dihydroergocryptine, the other two thirds consisting of alpha-dihydroergocryptine. Epicriptine differs from the alpha form on the position of one methyl group. The general mechanism of action of ergoloid mesylate is the dual action of partial agonism/antagonism of adrenergic, dopaminergic and serotonergic receptors. The pharmacological activity is determined by the degree of activity of each component at the receptor site.

Reactions among these elements:
1. Adenosine triphosphate => cAMP + Pyrophosphate; enzyme: Adenylate cyclase type 2 (ADCY2), Guanine nucleotide-binding protein alpha (GNAS), Adenylate cyclase bound to G(s) subunit alpha (ADCY2, GNAS), Adenylyl cyclase complex (ADCY1, ADCY2, ADCY3, ADCY5, ADCY6, ADCY7, ADCY8, ADCY9, ADCY4)
2. Adenosine triphosphate => cAMP; enzyme: Guanine nucleotide-binding protein alpha (GNAS), Adenylate cyclase type 2 (ADCY2)
3. L-Tyrosine => L-Dopa; enzyme: Tyrosine 3-monooxygenase (TH)
4. L-Dopa => Dopamine + Carbon dioxide; enzyme: Aromatic-L-amino-acid decarboxylase (DDC)

Proteins:
cAMP-dependent protein kinase type II-beta regulatory subunit (PRKAR2B, P31323); cAMP-dependent protein kinase catalytic subunit alpha (PRKACA, P17612); cAMP-dependent protein kinase catalytic subunit beta (PRKACB, P22694); cAMP-dependent protein kinase type I-alpha regulatory subunit (PRKAR1A, P10644); cAMP-dependent protein kinase catalytic subunit gamma (PRKACG, P22612); cAMP-dependent protein kinase type I-beta regulatory subunit (PRKAR1B, P31321); cAMP-dependent protein kinase type II-alpha regulatory subunit (PRKAR2A, P13861); D(2) dopamine receptor (DRD2, P14416); Adenylate cyclase type 2 (ADCY2, Q08462); Guanine nucleotide-binding protein G(s) subunit alpha isoforms short (GNAS, P63092); Guanine nucleotide-binding protein G(i) subunit alpha-1 (GNAI1, P63096); Synaptic vesicular amine transporter (SLC18A2, Q05940); Voltage-dependent calcium channel subunit alpha-2/delta-1 (CACNA2D1, P54289); Voltage-dependent calcium channel subunit alpha-2/delta-2 (CACNA2D2, Q9NY47); Voltage-dependent N-type calcium channel subunit alpha-1B (CACNA1B, Q00975); Sodium-dependent dopamine transporter (SLC6A3, Q01959); Tyrosine 3-monooxygenase (TH, P07101); Aromatic-L-amino-acid decarboxylase (DDC, P20711)

Compounds and other labels in the diagram:
Activation; Adenosine triphosphate; Calcium; Carbon dioxide; Dopamine; L-Dopa; L-Tyrosine; Magnesium; Pyridoxal 5'-phosphate; Pyrophosphate; Sodium

References:
PMID 29126136, PMID 31869150, PMID 2887169, PMID 2882428, PMID 2888085, PMID 2590185, PMID 1612608, PMID 1540578, PMID 8095030, PMID 8245983, PMID 7905859, PMID 1309651, PMID 15489334, PMID 8107964, PMID 9880589, PMID 10766861, PMID 10762351, PMID 1